L-cysteine biosynthesis in Photobacterium gaetbulicola Gung47

Class: Amino-acid biosynthesis. Proteins placed by automatic annotation (unreviewed entries).

Sub-pathway: L-cysteine from L-serine
Step 1 of 2: serine O-acetyltransferase (EC 2.3.1.30). Genes: H744_2c0495 (A0A0C5W6U5)
  L-serine + acetyl-CoA = O-acetyl-L-serine + CoA [RHEA:24560]
Step 2 of 2: cysteine synthase (EC 2.5.1.47). Genes: H744_2c2951 (A0A0C5WT70)
  O-acetyl-L-serine + hydrogen sulfide = L-cysteine + acetate [RHEA:14829]
